Organism: Bacteroides intestinalis. Proteins placed by automatic annotation (unreviewed entries).

Sub-pathway: 1-deoxy-D-xylulose 5-phosphate from D-glyceraldehyde 3-phosphate and pyruvate
Step 1 of 1: 1-deoxy-D-xylulose-5-phosphate synthase (EC 2.2.1.7). Genes: dxs (EAJ06_14500, A0A4Q5HC63)
  D-glyceraldehyde 3-phosphate + pyruvate + H(+) = 1-deoxy-D-xylulose 5-phosphate + CO2 [RHEA:12605]

Pathway: 1-deoxy-D-xylulose 5-phosphate biosynthesis (metabolic intermediate biosynthesis) in Bacteroides intestinalis.
